Pathway: Cyanoamino acid metabolism - Rhodococcus triatomae
KEGG pathway rtm00460
Organism: Rhodococcus triatomae (Prokaryotes > Bacteria > Actinomycetota > Rhodococcus)
Genes are placed on KEGG's reference pathway by orthology. The organism may not use every step.
Class: Metabolism > Metabolism of other amino acids

[Reactions]
- Formamide => Ammonia. Formamide + H2O <=> Formate + Ammonia (R00524, EC 3.5.1.49). Catalysed by formamidase: G4H71_15055.
- Dhurrin => (S)-4-Hydroxymandelonitrile. Dhurrin + H2O <=> (S)-4-Hydroxymandelonitrile + beta-D-Glucose (R10035, EC 3.2.1.21). Catalysed by beta-glucosidase: G4H71_07655; beta-glucosidase: G4H71_11590.
- Glycine <=> L-Serine. 5,10-Methylenetetrahydrofolate + Glycine + H2O <=> Tetrahydrofolate + L-Serine (R00945, EC 2.1.2.1). Catalysed by glycine hydroxymethyltransferase: G4H71_04255.
- Prunasin => Mandelonitrile. Prunasin + H2O <=> Mandelonitrile + D-Glucose (R02558, EC 3.2.1.21). Catalysed by beta-glucosidase: G4H71_07655; beta-glucosidase: G4H71_11590.
- Amygdalin => Prunasin. Prunasin + D-Glucose <=> Amygdalin + H2O (R02985, EC 3.2.1.21). Catalysed by beta-glucosidase: G4H71_07655; beta-glucosidase: G4H71_11590.
- Lotaustralin => (2R)-2-Hydroxy-2-methylbutanenitrile. Lotaustralin + H2O <=> (2R)-2-Hydroxy-2-methylbutanenitrile + beta-D-Glucose (R10039, EC 3.2.1.21). Catalysed by beta-glucosidase: G4H71_07655; beta-glucosidase: G4H71_11590.
- Linamarin => Acetone cyanohydrin. Linamarin + H2O <=> Acetone cyanohydrin + beta-D-Glucose (R10040, EC 3.2.1.21). Catalysed by beta-glucosidase: G4H71_07655; beta-glucosidase: G4H71_11590.
